Flavin biosynthesis

Organism: Solanum lycopersicum
Source: Plant Reactome R-SLY-1119379; GO: FAD biosynthetic process (GO:0006747)

Inferred computationally, by protein orthology, from the curated rice pathway; names of forms and residue numbers follow that pathway's proteins.

Parent pathway: Cofactor biosyntheses

Steps in order:

Reaction 1: GTP cyclohydrolase II
Inputs: 3 H2O + GTP
Outputs: 2,5-diamino-6-(ribosylamino)-4-(3H)-pyrimidinone 5'-phosphate + PPi + HCOOH
Compartment: cytosol
Enzyme or catalyst: GTP cyclohydrolase II, GTP cyclohydrolase II activity (EC 3.5.4.25)
Where:
  2,5-diamino-6-(ribosylamino)-4-(3H)-pyrimidinone 5'-phosphate = 2,5-diamino-4-hydroxy-6-(5-phosphoribosylamino)pyrimidine
  HCOOH = formate
  GTP cyclohydrolase II = any of Homologues of riboflavin biosynthesis protein ribAB (LOC_OS02G36340.1), LOC101263281
  Homologues of riboflavin biosynthesis protein ribAB (LOC_OS02G36340.1) = any of ribA, LOC101263963
Next: step 2

Reaction 2: diaminohydroxyphosphoribosylaminopyrimidine deaminase
Inputs: 2,5-diamino-6-(ribosylamino)-4-(3H)-pyrimidinone 5'-phosphate + H2O
Outputs: 5-amino-6-(5'-phosphoribosylamino)uracil + NH3
Compartment: cytosol
Enzyme or catalyst: LOC101263546, diaminohydroxyphosphoribosylaminopyrimidine deaminase activity (EC 3.5.4.26)
Where:
  5-amino-6-(5'-phosphoribosylamino)uracil = 5-amino-6-(5-phospho-beta-D-ribosylamino)uracil
Next: step 3

Reaction 3: 5-amino-6-(5-phosphoribosylamino)uracil reductase
Inputs: 5-amino-6-(5'-phosphoribosylamino)uracil + NADPH + H+
Outputs: 5-amino-6-(5'-phosphoribitylamino)uracil + NADP+
Compartment: cytosol
Enzyme or catalyst: LOC101263546, 5-amino-6-(5-phosphoribosylamino)uracil reductase activity (EC 1.1.1.193)
Where:
  5-amino-6-(5'-phosphoribitylamino)uracil = 5-amino-6-(5-phospho-D-ribitylamino)uracil

Reaction 4: riboflavin synthase
Inputs: 6,7-dimethyl-8-(1-D-ribityl)lumazine
Outputs: 5-amino-6-ribitylamino-2,4(1H,3H)-pyrimidinedione + RIB
Compartment: cytosol
Enzyme or catalyst: Homologues of riboflavin synthase (LOC_OS04G42000.1), riboflavin synthase activity (EC 2.5.1.9)
Where:
  5-amino-6-ribitylamino-2,4(1H,3H)-pyrimidinedione = 5-amino-6-(D-ribitylamino)uracil
  RIB = riboflavin(1-)
  Homologues of riboflavin synthase (LOC_OS04G42000.1) = any of LOC101251867, LOC101259864
Next: step 5

Reaction 5: riboflavin kinase
Inputs: RIB + ATP
Outputs: FMN + ADP
Compartment: cytosol
Enzyme or catalyst: riboflavin kinase, riboflavin kinase activity (EC 2.7.1.26)
Where:
  riboflavin kinase = any of LOC101254050, LOC101268091
Next: step 6

Reaction 6: FAD synthetase
Inputs: FMN + ATP
Outputs: FAD + PPi
Compartment: cytosol
Enzyme or catalyst: LOC101268091, FMN adenylyltransferase activity (EC 2.7.7.2)

Genes (8): LOC101251867, LOC101254050, LOC101259864, LOC101263281, LOC101263546, LOC101263963, LOC101268091, ribA